Organism: Solidesulfovibrio magneticus RS-1, genome GCF_000010665.1 (Thermodesulfobacteriota); 1 of 6 orthologous groups of one pathway present.

- ChiX, Type X secretion system peptidoglycan hydrolase component ChiX (COG6078): DMR_RS07220 (WP_043600251.1, 288 aa)
Not found in this genome: ChiW (COG6077), ChiY (COG6079), ChiZ (COG6080), LydA (COG6081), ZliS (COG3926)

Pathway or system: Type X secretion system.
